Organism: Solanum lycopersicum
Source: LycoCyc Gramene table (computationally predicted pathway/genome database)

Reactions in order:
1. ATP + L-methionine + H2O => S-adenosyl-L-methionine + phosphate + diphosphate (EC 2.5.1.6)
   enzyme: methionine adenosyltransferase, encoded by SGN-U580903, SGN-U577991, SGN-U593578, SGN-U592482, SGN-U590653, SGN-U590701, SGN-U593132, SGN-U580893, SGN-U592915, SGN-U580783, SGN-U591618, SGN-U593223, SGN-U591910, SGN-U580634

Genes (14): SGN-U580903, SGN-U577991, SGN-U593578, SGN-U592482, SGN-U590653, SGN-U590701, SGN-U593132, SGN-U580893, SGN-U592915, SGN-U580783, SGN-U591618, SGN-U593223, SGN-U591910, SGN-U580634

Pathway name: S-adenosylmethionine biosynthesis

Identifier: SAM-PWY
Synonyms: S-adenosylmethionine biosynthesis
Pathway class: S-adenosyl-L-methionine Biosynthesis
Linked pathways: L-methionine -> L-methionine biosynthesis I
Evidence in the reference record: experimental

Summary (from the reference record of this pathway):
The biosynthesis of S-adenosylmethionine (SAM), an important methyl donor, is from methionine. The condensation of methionine and ATP results in a positively charged and thus active sulfonium ion in SAM, and consequently the bounded methyl group can be easily transferred to methyl acceptors.
